phospholipid desaturation

Organism: Zea mays CML228
Source: MaizeGDB_E2P2_CML228 E2P2 pathway table (computationally predicted pathway/genome database)

Reaction steps:
1. 1-oleoyl-2-oleoyl-phosphatidylcholine + dioxygen + 2 ferrocytochrome b5 + 2 H+ => 1-linoleoyl-2-oleoyl-phosphatidylcholine + 2 H2O + 2 ferricytochrome b5 (EC 1.14.19.22; RXN-8320)
   no enzyme is linked to this step in the database
2. 1-linoleoyl-2-oleoyl-phosphatidylcholine + dioxygen + 2 ferrocytochrome b5 + 2 H+ => 1-α-linolenoyl-2-oleoyl-phosphatidylcholine + 2 H2O + 2 ferricytochrome b5 (EC 1.14.19.25; RXN-8321)
   no enzyme is linked to this step in the database
3. 1-α-linolenoyl-2-oleoyl-phosphatidylcholine + dioxygen + 2 ferrocytochrome b5 + 2 H+ => 1-α-linolenoyl-2-linoleoyl-phosphatidylcholine + 2 H2O + 2 ferricytochrome b5 (EC 1.14.19.22; RXN-8330)
   no enzyme is linked to this step in the database
4. 1-oleoyl-2-oleoyl-phosphatidylcholine + dioxygen + 2 ferrocytochrome b5 + 2 H+ => 1-oleoyl-2-linoleoyl-phosphatidylcholine + 2 H2O + 2 ferricytochrome b5 (EC 1.14.19.22; RXN-8327)
   no enzyme is linked to this step in the database
5. 1-oleoyl-2-linoleoyl-phosphatidylcholine + dioxygen + 2 ferrocytochrome b5 + 2 H+ => 1-linoleoyl-2-linoleoyl-phosphatidylcholine + 2 H2O + 2 ferricytochrome b5 (EC 1.14.19.22; RXN-8322)
   no enzyme is linked to this step in the database
6. 1-linoleoyl-2-linoleoyl-phosphatidylcholine + dioxygen + 2 ferrocytochrome b5 + 2 H+ => 1-α-linolenoyl-2-linoleoyl-phosphatidylcholine + 2 H2O + 2 ferricytochrome b5 (EC 1.14.19.25; RXN-8323)
   no enzyme is linked to this step in the database
7. 1-α-linolenoyl-2-linoleoyl-phosphatidylcholine + dioxygen + 2 ferrocytochrome b5 + 2 H+ => 1-α-linolenoyl-2-α-linolenoyl-phosphatidylcholine + 2 H2O + 2 ferricytochrome b5 (EC 1.14.19.25; RXN-8331)
   no enzyme is linked to this step in the database
   follows step 3
8. 1-oleoyl-2-linoleoyl-phosphatidylcholine + dioxygen + 2 ferrocytochrome b5 + 2 H+ => 1-oleoyl-2-α-linolenoyl-phosphatidylcholine + 2 H2O + 2 ferricytochrome b5 (EC 1.14.19.25; RXN-8326)
   no enzyme is linked to this step in the database
   follows step 4
9. 1-oleoyl-2-α-linolenoyl-phosphatidylcholine + dioxygen + 2 ferrocytochrome b5 + 2 H+ => 1-linoleoyl-2-α-linolenoyl-phosphatidylcholine + 2 H2O + 2 ferricytochrome b5 (EC 1.14.19.22; RXN-8324)
   no enzyme is linked to this step in the database
10. 1-linoleoyl-2-oleoyl-phosphatidylcholine + dioxygen + 2 ferrocytochrome b5 + 2 H+ => 1-linoleoyl-2-linoleoyl-phosphatidylcholine + 2 H2O + 2 ferricytochrome b5 (EC 1.14.19.22; RXN-8328)
   no enzyme is linked to this step in the database
   follows step 1
11. 1-linoleoyl-2-linoleoyl-phosphatidylcholine + dioxygen + 2 ferrocytochrome b5 + 2 H+ => 1-linoleoyl-2-α-linolenoyl-phosphatidylcholine + 2 H2O + 2 ferricytochrome b5 (EC 1.14.19.25; RXN-8329)
   no enzyme is linked to this step in the database
   follows step 5
12. 1-linoleoyl-2-α-linolenoyl-phosphatidylcholine + dioxygen + 2 ferrocytochrome b5 + 2 H+ => 1-α-linolenoyl-2-α-linolenoyl-phosphatidylcholine + 2 H2O + 2 ferricytochrome b5 (EC 1.14.19.25; RXN-8325)
   no enzyme is linked to this step in the database
   follows step 9
13. 1-oleoyl-2-palmitoyl-phosphatidylglycerol + dioxygen + 2 reduced ferredoxin [iron-sulfur] cluster + 2 H+ => 1-linoleoyl-2-palmitoyl-phosphatidylglycerol + 2 H2O + 2 oxidized ferredoxin [iron-sulfur] cluster (EC 1.14.19.23; RXN-8316)
   no enzyme is linked to this step in the database
14. 1-linoleoyl-2-palmitoyl-phosphatidylglycerol + dioxygen + 2 reduced ferredoxin [iron-sulfur] cluster + 2 H+ => 1-α-linolenoyl-2-palmitoyl-phosphatidylglycerol + 2 H2O + 2 oxidized ferredoxin [iron-sulfur] cluster (EC 1.14.19.35; RXN-8317)
   no enzyme is linked to this step in the database
15. 1-α-linolenoyl-2-palmitoyl-phosphatidylglycerol + dioxygen + 2 reduced ferredoxin [iron-sulfur] cluster + 2 H+ => 1-α-linolenoyl-2-(3E)-hexadecenoyl-phosphatidylglycerol + 2 H2O + 2 oxidized ferredoxin [iron-sulfur] cluster (EC 1.14.19.43; RXN-8319)
   no enzyme is linked to this step in the database
16. 1-oleoyl-2-palmitoyl-phosphatidylglycerol + dioxygen + 2 reduced ferredoxin [iron-sulfur] cluster + 2 H+ => 1-oleoyl-2-(3E)-hexadecenoyl-phosphatidylglycerol + 2 H2O + 2 oxidized ferredoxin [iron-sulfur] cluster (EC 1.14.19.43; RXN-1725)
   enzyme: palmitoyl-[glycerolipid] 3-(E)-desaturase, encoded by Zm00022ab419490, Zm00022ab419530
17. 1-oleoyl-2-(3E)-hexadecenoyl-phosphatidylglycerol + dioxygen + 2 reduced ferredoxin [iron-sulfur] cluster + 2 H+ => 1-linoleoyl-2-(3E)-hexadecenoyl-phosphatidylglycerol + 2 H2O + 2 oxidized ferredoxin [iron-sulfur] cluster (EC 1.14.19.23; RXN-1726)
   enzyme: acyl-lipid (n+3)-(Z)-desaturase (ferredoxin), encoded by Zm00022ab041500
18. 1-linoleoyl-2-palmitoyl-phosphatidylglycerol + dioxygen + 2 reduced ferredoxin [iron-sulfur] cluster + 2 H+ => 1-linoleoyl-2-(3E)-hexadecenoyl-phosphatidylglycerol + 2 H2O + 2 oxidized ferredoxin [iron-sulfur] cluster (EC 1.14.19.43; RXN-8318)
   no enzyme is linked to this step in the database
   follows step 13
19. 1-linoleoyl-2-(3E)-hexadecenoyl-phosphatidylglycerol + dioxygen + 2 reduced ferredoxin [iron-sulfur] cluster + 2 H+ => 1-α-linolenoyl-2-(3E)-hexadecenoyl-phosphatidylglycerol + 2 H2O + 2 oxidized ferredoxin [iron-sulfur] cluster (EC 1.14.19.35; RXN-1727)
   enzyme: sn-2 acyl-lipid omega-3 desaturase (ferredoxin), encoded by Zm00022ab013350, Zm00022ab113380, Zm00022ab402090
   follows step 17
20. 1-palmitoyl-2-oleoyl-phosphatidylcholine + dioxygen + 2 ferrocytochrome b5 + 2 H+ => 1-palmitoyl-2-linoleoyl-phosphatidylcholine + 2 H2O + 2 ferricytochrome b5 (EC 1.14.19.22; RXN-8360)
   no enzyme is linked to this step in the database
21. 1-palmitoyl-2-linoleoyl-phosphatidylcholine + dioxygen + 2 ferrocytochrome b5 + 2 H+ => 1-palmitoyl-2-α-linolenoyl-phosphatidylcholine + 2 H2O + 2 ferricytochrome b5 (EC 1.14.19.25; RXN-8361)
   no enzyme is linked to this step in the database

Genes (6): Zm00022ab419490, Zm00022ab419530, Zm00022ab041500, Zm00022ab013350, Zm00022ab113380, Zm00022ab402090

Identifier: PWY-762
Synonyms: fatty acid desaturation; polyunsaturated phospholipid biosynthesis
Pathway class: Phospholipid Biosynthesis
Evidence in the reference record: experimental
References: PMID 10677432

Summary (from the reference record of this pathway):
Fatty acids constitute a major component of plant membranes in the form of glycerolipids, mainly phosphoglycerolipids and glycosylglycerolipids. The majority of them have C16 or C18 carbon chains and are attached to the sn-1 and sn-2 positions of the glycerol backbone. In Arabidopsis, the major fatty acids are C16:0, C16:1, C16:2, C16:3, C18:1, C18:2, and C18:3. Unsaturated fatty acids are significant to membrane functions such as photosynthesis and cold tolerance. C16:3 and C18:3 together make up more than 90% of the fatty acid content of monogalactosyldiacylglycerol (MGDG), a major glycosylglycerolipid of leaf chloroplast membranes. C18:1 is desaturated from C18:0 in the form of stearoyl-ACP (oleate biosynthesis I (plants)) and is subsequently incorporated into glycerolipids. The rest of the unsaturated fatty acids, C16:1, C16:2, C16:3, C18:2 and C18:3, on the other hand, are desaturated from C16:0 or C18:1 after C16:0 and C18:1 are incorporated into glycerolipids. These latter desaturation processes are catalyzed by membrane-bound fatty acid desaturases, and occur in chloroplasts and ER. Fatty acid desaturation is best studied in Arabidopsis using desaturase mutants. The desaturation of phosphatidylglycerol occurs in the chloroplast, and the desaturation of phosphatidylcholine occurs in the ER. Note that desaturation occurs on both sn-1 and sn-2 acyl chains, and that the order of the desaturation steps on one chain versus the other is not known. Here, all the possible steps are presented.
